Pathway: Vitamin B6 metabolism - Saprolegnia parasitica
KEGG pathway spar00750
Organism: Saprolegnia parasitica (Eukaryotes > Protists > Stramenopiles > Oomycetes)
Genes are placed on KEGG's reference pathway by orthology. The organism may not use every step.
Class: Metabolism > Metabolism of cofactors and vitamins

## Reactions
Pyridoxine phosphate => Pyridoxal phosphate. Pyridoxine phosphate + Oxygen <=> Hydrogen peroxide + Pyridoxal phosphate (R00278, EC 1.4.3.5). Catalysed by pyridoxamine 5'-phosphate oxidase: SPRG_00830.
D-Ribose 5-phosphate + D-Glyceraldehyde 3-phosphate + L-Glutamine => Pyridoxal phosphate. D-Ribose 5-phosphate + D-Glyceraldehyde 3-phosphate + L-Glutamine <=> Pyridoxal phosphate + L-Glutamate + 3 H2O + Orthophosphate (R10089, EC 4.3.3.6). Catalysed by pyridoxal 5'-phosphate synthase pdxS subunit: SPRG_00366; pyridoxal 5'-phosphate synthase pdxT subunit: SPRG_00488.
O-Phospho-4-hydroxy-L-threonine => 4-Hydroxy-L-threonine. O-Phospho-4-hydroxy-L-threonine + H2O <=> 4-Hydroxy-L-threonine + Orthophosphate (R05086, EC 4.2.3.1). Catalysed by threonine synthase: SPRG_04846, SPRG_15659.
Pyridoxal => Pyridoxal phosphate. ATP + Pyridoxal <=> ADP + Pyridoxal phosphate (R00174, EC 2.7.1.35). Catalysed by pyridoxine kinase: SPRG_02151.
Pyridoxal phosphate => Pyridoxal. Pyridoxal phosphate + H2O <=> Pyridoxal + Orthophosphate (R00173, EC 3.1.3.74). Catalysed by pyridoxal phosphate phosphatase PHOSPHO2: SPRG_03461.
Pyridoxine <=> Pyridoxal. Pyridoxine + Oxygen <=> Pyridoxal + Hydrogen peroxide (R01711, EC 1.4.3.5). Catalysed by pyridoxamine 5'-phosphate oxidase: SPRG_00830.
Pyridoxine => Pyridoxine phosphate. ATP + Pyridoxine <=> ADP + Pyridoxine phosphate (R01909, EC 2.7.1.35). Catalysed by pyridoxine kinase: SPRG_02151.
Pyridoxine phosphate => Pyridoxine. Pyridoxine + Orthophosphate <=> Pyridoxine phosphate + H2O (R01911, EC 3.1.3.74). Catalysed by pyridoxal phosphate phosphatase PHOSPHO2: SPRG_03461.
Pyridoxamine phosphate => Pyridoxal phosphate. Pyridoxamine phosphate + H2O + Oxygen <=> Pyridoxal phosphate + Ammonia + Hydrogen peroxide (R00277, EC 1.4.3.5). Catalysed by pyridoxamine 5'-phosphate oxidase: SPRG_00830.
Pyridoxamine <=> Pyridoxal. Pyridoxamine + H2O + Oxygen <=> Pyridoxal + Ammonia + Hydrogen peroxide (R01710, EC 1.4.3.5). Catalysed by pyridoxamine 5'-phosphate oxidase: SPRG_00830.
Pyridoxamine => Pyridoxamine phosphate. ATP + Pyridoxamine <=> ADP + Pyridoxamine phosphate (R02493, EC 2.7.1.35). Catalysed by pyridoxine kinase: SPRG_02151.
Pyridoxamine phosphate => Pyridoxamine. Pyridoxamine + Orthophosphate <=> Pyridoxamine phosphate + H2O (R02494, EC 3.1.3.74). Catalysed by pyridoxal phosphate phosphatase PHOSPHO2: SPRG_03461.

## Modules complete in this genome
Pyridoxal phosphate biosynthesis, R5P + glyceraldehyde-3P + glutamine => pyridoxal-P (M00916)
